Organism: Tichodroma muraria. Proteins placed by automatic annotation (unreviewed entries).

Sub-pathway: (S)-lactate from pyruvate
Step 1 of 1: L-lactate dehydrogenase (EC 1.1.1.27). Genes: Ldhb (TICMUR_R04295, A0A850Z1F7), Ldha (TICMUR_R10270, A0A850Z4D1)
  (S)-lactate + NAD(+) = pyruvate + NADH + H(+) [RHEA:23444]

Pathway: pyruvate fermentation to lactate (fermentation) in Tichodroma muraria.
